# Vitamin B6 metabolism - Platalea leucorodia (Eurasian spoonbill)
KEGG pathway plec00750
Organism: Platalea leucorodia (Eurasian spoonbill) (Eukaryotes > Animals > Birds > Pelecaniformes)
Genes are placed on KEGG's reference pathway by orthology. The organism may not use every step.
Only part of this genome's gene assignments is listed here.
Class: Metabolism > Metabolism of cofactors and vitamins

Reactions:
* Pyridoxal => 4-Pyridoxate. Pyridoxal + Oxygen + H2O <=> 4-Pyridoxate + Hydrogen peroxide (R01709, EC 1.2.3.1). Catalysed by aldehyde oxidase: LOC309591543 (309591543).
